Lipoic acid metabolism - Mycolicibacterium fallax
KEGG pathway mfx00785
Organism: Mycolicibacterium fallax (Prokaryotes > Bacteria > Actinomycetota > Mycolicibacterium)
Genes are placed on KEGG's reference pathway by orthology. The organism may not use every step.
Class: Metabolism > Metabolism of cofactors and vitamins

## Pyruvate oxidation, pyruvate => acetyl-CoA (module M00307, complete in this genome)
1. Pyruvate + Thiamin diphosphate => 2-(alpha-Hydroxyethyl)thiamine diphosphate. Pyruvate + Thiamin diphosphate <=> 2-(alpha-Hydroxyethyl)thiamine diphosphate + CO2 (R00014, EC 1.2.4.1). Catalysed by pyruvate dehydrogenase E1 component: aceE (MFAL_13590).
2. 2-(alpha-Hydroxyethyl)thiamine diphosphate + Enzyme N6-(lipoyl)lysine <=> [Dihydrolipoyllysine-residue acetyltransferase] S-acetyldihydrolipoyllysine + Thiamin diphosphate (R03270, EC 1.2.4.1). Catalysed by pyruvate dehydrogenase E1 component: aceE.
3. [Dihydrolipoyllysine-residue acetyltransferase] S-acetyldihydrolipoyllysine => Acetyl-CoA + Enzyme N6-(dihydrolipoyl)lysine. Acetyl-CoA + Enzyme N6-(dihydrolipoyl)lysine <=> CoA + [Dihydrolipoyllysine-residue acetyltransferase] S-acetyldihydrolipoyllysine (R02569, EC 2.3.1.12). Catalysed by pyruvate dehydrogenase E2 component (dihydrolipoyllysine-residue acetyltransferase): MFAL_12910.
  Alternative to steps 1-3: Pyruvate => Acetyl-CoA. Pyruvate + CoA + NAD+ <=> Acetyl-CoA + CO2 + NADH + H+ (R00209, EC 1.2.1.104). Catalysed by pyruvate dehydrogenase E1 component: aceE; dihydrolipoyl dehydrogenase: lpdA_1 (MFAL_22700), lpdA_2 (MFAL_31720); pyruvate dehydrogenase E2 component (dihydrolipoyllysine-residue acetyltransferase): MFAL_12910.
4. Enzyme N6-(dihydrolipoyl)lysine <=> Enzyme N6-(lipoyl)lysine. Enzyme N6-(dihydrolipoyl)lysine + NAD+ <=> Enzyme N6-(lipoyl)lysine + NADH + H+ (R07618, EC 1.8.1.4). Catalysed by dihydrolipoyl dehydrogenase: lpdA_1, lpdA_2.

## Lipoic acid biosynthesis, plants and bacteria, octanoyl-ACP => dihydrolipoyl-E2/H (module M00881, complete in this genome)
1. Octanoyl-[acp] => [Lipoyl-carrier protein E2]-N6-octanoyl-L-lysine. Octanoyl-[acp] + Lipoyl-carrier protein E2 <=> [Lipoyl-carrier protein E2]-N6-octanoyl-L-lysine + Acyl-carrier protein (R12427, EC 2.3.1.181). Catalysed by lipoyl(octanoyl) transferase: lipB (MFAL_12930).
2. [Lipoyl-carrier protein E2]-N6-octanoyl-L-lysine => Enzyme N6-(dihydrolipoyl)lysine. [Lipoyl-carrier protein E2]-N6-octanoyl-L-lysine + [Fe-S] cluster scaffold protein carrying a [4Fe-4S]2+ cluster + 2 S-Adenosyl-L-methionine + 2 Reduced [2Fe-2S] ferredoxin + 8 H+ <=> Enzyme N6-(dihydrolipoyl)lysine + [Fe-S] cluster scaffold protein + 2 Hydrogen sulfide + 4 Fe2+ + 2 L-Methionine + 2 5'-Deoxyadenosine + 2 Oxidized [2Fe-2S] ferredoxin (R12423, EC 2.8.1.8). Catalysed by lipoyl synthase: lipA (MFAL_12940).
3. From the substrate of step 1: Octanoyl-[acp] => [Glycine cleavage system H]-N6-octanoyl-L-lysine. Octanoyl-[acp] + Glycine cleavage system H <=> [Glycine cleavage system H]-N6-octanoyl-L-lysine + Acyl-carrier protein (R12428, EC 2.3.1.181). Catalysed by lipoyl(octanoyl) transferase: lipB.
4. [Glycine cleavage system H]-N6-octanoyl-L-lysine => Dihydrolipoylprotein. [Glycine cleavage system H]-N6-octanoyl-L-lysine + [Fe-S] cluster scaffold protein carrying a [4Fe-4S]2+ cluster + 2 S-Adenosyl-L-methionine + 2 Reduced [2Fe-2S] ferredoxin + 8 H+ <=> Dihydrolipoylprotein + [Fe-S] cluster scaffold protein + 2 Hydrogen sulfide + 4 Fe2+ + 2 L-Methionine + 2 5'-Deoxyadenosine + 2 Oxidized [2Fe-2S] ferredoxin (R12424, EC 2.8.1.8). Catalysed by lipoyl synthase: lipA.

## Glycine cleavage system (module M00621, complete in this genome)
1. Glycine + Lipoylprotein <=> [Protein]-S8-aminomethyldihydrolipoyllysine + CO2 (R03425, EC 1.4.4.2). Catalysed by glycine cleavage system P protein (glycine dehydrogenase): gcvP (MFAL_10800).
2. [Protein]-S8-aminomethyldihydrolipoyllysine + Tetrahydrofolate <=> Dihydrolipoylprotein + 5,10-Methylenetetrahydrofolate + Ammonia (R04125, EC 2.1.2.10). Catalysed by glycine cleavage system T protein (aminomethyltransferase): gcvT (MFAL_12880).
3. Dihydrolipoylprotein <=> Lipoylprotein. Dihydrolipoylprotein + NAD+ <=> Lipoylprotein + NADH + H+ (R03815, EC 1.8.1.4). Catalysed by dihydrolipoyl dehydrogenase: lpdA_1, lpdA_2.
4. From the substrate of step 2: Glycine + Tetrahydrofolate => Ammonia + 5,10-Methylenetetrahydrofolate. Glycine + Tetrahydrofolate + NAD+ <=> 5,10-Methylenetetrahydrofolate + Ammonia + CO2 + NADH + H+ (R01221, EC 1.4.1.27). Catalysed by glycine cleavage system P protein (glycine dehydrogenase): gcvP; dihydrolipoyl dehydrogenase: lpdA_1, lpdA_2; glycine cleavage system T protein (aminomethyltransferase): gcvT; glycine cleavage system H protein: gcvH (MFAL_10850).

## Further reactions
  Links Enzyme N6-(dihydrolipoyl)lysine + 2-Methylpropanoyl-CoA and [Dihydrolipoyllysine-residue (2-methylpropanoyl)transferase] S-(2-methylpropanoyl)dihydrolipoyllysine. 2-Methylpropanoyl-CoA + Enzyme N6-(dihydrolipoyl)lysine <=> CoA + [Dihydrolipoyllysine-residue (2-methylpropanoyl)transferase] S-(2-methylpropanoyl)dihydrolipoyllysine (R02662, EC 2.3.1.168). Catalysed by 2-oxoisovalerate dehydrogenase E2 component (dihydrolipoyl transacylase): MFAL_15490.
  Links Enzyme N6-(dihydrolipoyl)lysine + (S)-2-Methylbutanoyl-CoA and [Dihydrolipoyllysine-residue (2-methylpropanoyl)transferase] S-(2-methylbutanoyl)dihydrolipoyllysine. (S)-2-Methylbutanoyl-CoA + Enzyme N6-(dihydrolipoyl)lysine <=> CoA + [Dihydrolipoyllysine-residue (2-methylpropanoyl)transferase] S-(2-methylbutanoyl)dihydrolipoyllysine (R03174, EC 2.3.1.168). Catalysed by 2-oxoisovalerate dehydrogenase E2 component (dihydrolipoyl transacylase): MFAL_15490.
  Links Enzyme N6-(dihydrolipoyl)lysine + 3-Methylbutanoyl-CoA and [Dihydrolipoyllysine-residue (2-methylpropanoyl)transferase] S-(3-methylbutanoyl)dihydrolipoyllysine. 3-Methylbutanoyl-CoA + Enzyme N6-(dihydrolipoyl)lysine <=> CoA + [Dihydrolipoyllysine-residue (2-methylpropanoyl)transferase] S-(3-methylbutanoyl)dihydrolipoyllysine (R04097, EC 2.3.1.168). Catalysed by 2-oxoisovalerate dehydrogenase E2 component (dihydrolipoyl transacylase): MFAL_15490.
  2-Oxoglutarate + Thiamin diphosphate => 3-Carboxy-1-hydroxypropyl-ThPP. 2-Oxoglutarate + Thiamin diphosphate <=> 3-Carboxy-1-hydroxypropyl-ThPP + CO2 (R00621, EC 1.2.4.2). Catalysed by multifunctional 2-oxoglutarate metabolism enzyme: kgd (MFAL_39190).
  3-Carboxy-1-hydroxypropyl-ThPP + Enzyme N6-(lipoyl)lysine <=> [Dihydrolipoyllysine-residue succinyltransferase] S-succinyldihydrolipoyllysine + Thiamin diphosphate (R03316, EC 1.2.4.2). Catalysed by multifunctional 2-oxoglutarate metabolism enzyme: kgd.
  Links Thiamin diphosphate + 3-Methyl-2-oxobutanoic acid and 2-Methyl-1-hydroxypropyl-ThPP. 3-Methyl-2-oxobutanoic acid + Thiamin diphosphate <=> 2-Methyl-1-hydroxypropyl-ThPP + CO2 (R07599, EC 1.2.4.4). Catalysed by 2-oxoisovalerate dehydrogenase E1 component subunit alpha: MFAL_15510; 2-oxoisovalerate dehydrogenase E1 component subunit beta: MFAL_15500; 2-oxoisovalerate dehydrogenase E1 component: MFAL_01050.
  Links 2-Methyl-1-hydroxypropyl-ThPP + Enzyme N6-(lipoyl)lysine and Thiamin diphosphate + [Dihydrolipoyllysine-residue (2-methylpropanoyl)transferase] S-(2-methylpropanoyl)dihydrolipoyllysine. 2-Methyl-1-hydroxypropyl-ThPP + Enzyme N6-(lipoyl)lysine <=> [Dihydrolipoyllysine-residue (2-methylpropanoyl)transferase] S-(2-methylpropanoyl)dihydrolipoyllysine + Thiamin diphosphate (R07600, EC 1.2.4.4). Catalysed by 2-oxoisovalerate dehydrogenase E1 component subunit alpha: MFAL_15510; 2-oxoisovalerate dehydrogenase E1 component subunit beta: MFAL_15500; 2-oxoisovalerate dehydrogenase E1 component: MFAL_01050.
  Links Thiamin diphosphate + 4-Methyl-2-oxopentanoate and 3-Methyl-1-hydroxybutyl-ThPP. 4-Methyl-2-oxopentanoate + Thiamin diphosphate <=> 3-Methyl-1-hydroxybutyl-ThPP + CO2 (R07601, EC 1.2.4.4). Catalysed by 2-oxoisovalerate dehydrogenase E1 component subunit alpha: MFAL_15510; 2-oxoisovalerate dehydrogenase E1 component subunit beta: MFAL_15500; 2-oxoisovalerate dehydrogenase E1 component: MFAL_01050.
  Links 3-Methyl-1-hydroxybutyl-ThPP + Enzyme N6-(lipoyl)lysine and Thiamin diphosphate + [Dihydrolipoyllysine-residue (2-methylpropanoyl)transferase] S-(3-methylbutanoyl)dihydrolipoyllysine. 3-Methyl-1-hydroxybutyl-ThPP + Enzyme N6-(lipoyl)lysine <=> [Dihydrolipoyllysine-residue (2-methylpropanoyl)transferase] S-(3-methylbutanoyl)dihydrolipoyllysine + Thiamin diphosphate (R07602, EC 1.2.4.4). Catalysed by 2-oxoisovalerate dehydrogenase E1 component subunit alpha: MFAL_15510; 2-oxoisovalerate dehydrogenase E1 component subunit beta: MFAL_15500; 2-oxoisovalerate dehydrogenase E1 component: MFAL_01050.
  Links Thiamin diphosphate + (S)-3-Methyl-2-oxopentanoic acid and 2-Methyl-1-hydroxybutyl-ThPP. (S)-3-Methyl-2-oxopentanoic acid + Thiamin diphosphate <=> 2-Methyl-1-hydroxybutyl-ThPP + CO2 (R07603, EC 1.2.4.4). Catalysed by 2-oxoisovalerate dehydrogenase E1 component subunit alpha: MFAL_15510; 2-oxoisovalerate dehydrogenase E1 component subunit beta: MFAL_15500; 2-oxoisovalerate dehydrogenase E1 component: MFAL_01050.
  Links 2-Methyl-1-hydroxybutyl-ThPP + Enzyme N6-(lipoyl)lysine and Thiamin diphosphate + [Dihydrolipoyllysine-residue (2-methylpropanoyl)transferase] S-(2-methylbutanoyl)dihydrolipoyllysine. 2-Methyl-1-hydroxybutyl-ThPP + Enzyme N6-(lipoyl)lysine <=> [Dihydrolipoyllysine-residue (2-methylpropanoyl)transferase] S-(2-methylbutanoyl)dihydrolipoyllysine + Thiamin diphosphate (R07604, EC 1.2.4.4). Catalysed by 2-oxoisovalerate dehydrogenase E1 component subunit alpha: MFAL_15510; 2-oxoisovalerate dehydrogenase E1 component subunit beta: MFAL_15500; 2-oxoisovalerate dehydrogenase E1 component: MFAL_01050.
  [Dihydrolipoyllysine-residue succinyltransferase] S-succinyldihydrolipoyllysine => Succinyl-CoA + Enzyme N6-(dihydrolipoyl)lysine. Succinyl-CoA + Enzyme N6-(dihydrolipoyl)lysine <=> CoA + [Dihydrolipoyllysine-residue succinyltransferase] S-succinyldihydrolipoyllysine (R02570, EC 2.3.1.61). Catalysed by multifunctional 2-oxoglutarate metabolism enzyme: kgd.

## Modules complete in this genome
  Glycine cleavage system (M00621)
  Pyruvate oxidation, pyruvate => acetyl-CoA (M00307)
  Lipoic acid biosynthesis, plants and bacteria, octanoyl-ACP => dihydrolipoyl-E2/H (M00881)
